AGORA2 Bacillus pseudomycoides 219298: Purine synthesis
Organism: Bacillus pseudomycoides 219298
11 reactions and 12 genes.

1. adenylsuccinate lyase, EC 4.3.2.2
   N6-(1,2-Dicarboxyethyl)-AMP <=> AMP + Fumarate  (cytosol)
   Genes: Bacillus_pseudomycoides_219298__.RAST.CDS.2950
   Rhea 16856; KEGG R01083; MetaNetX MNXR95493

2. adenylosuccinate lyase, EC 4.3.2.2
   (S)-2-[5-Amino-1-(5-phospho-D-ribosyl)imidazole-4-carboxamido]succinate <=> 5-Amino-1-(5-Phospho-D-ribosyl)imidazole-4-carboxamide + Fumarate  (cytosol)
   Genes: Bacillus_pseudomycoides_219298__.RAST.CDS.2950
   MetaNetX MNXR95494

3. Phosphoribosylaminoimidazolecarboxamide Formyltransferase, EC 2.1.2.3
   10-Formyltetrahydrofolate + 5-Amino-1-(5-Phospho-D-ribosyl)imidazole-4-carboxamide <=> 5-Formamido-1-(5-phospho-D-ribosyl)imidazole-4-carboxamide + 5,6,7,8-Tetrahydrofolate  (cytosol)
   Genes: Bacillus_pseudomycoides_219298__.RAST.CDS.2958 and Bacillus_pseudomycoides_219298__.RAST.CDS.2958
   Rhea 22195; KEGG R04560; MetaNetX MNXR95639

4. IMP Cyclohydrolase, EC 2.1.2.3, 3.5.4.10
   Water + IMP <=> 5-Formamido-1-(5-phospho-D-ribosyl)imidazole-4-carboxamide  (cytosol)
   Genes: Bacillus_pseudomycoides_219298__.RAST.CDS.2958 and Bacillus_pseudomycoides_219298__.RAST.CDS.2958
   Rhea 18448; KEGG R01127; MetaNetX MNXR100783

5. Glutamine Phosphoribosyldiphosphate Amidotransferase, EC 2.4.2.14
   L-glutamine + Water + 5-Phospho-alpha-D-ribose 1-diphosphate => L-glutamate + Diphosphate + 5-Phospho-beta-D-ribosylamine  (cytosol)
   Genes: Bacillus_pseudomycoides_219298__.RAST.CDS.2955
   Rhea 14908; KEGG R01072; MetaNetX MNXR100287

6. phosphoribosylglycinamide synthetase, EC 6.3.4.13
   ATP + Glycine + 5-Phospho-beta-D-ribosylamine => ADP + N1-(5-Phospho-D-ribosyl)glycinamide + proton + hydrogenphosphate  (cytosol)
   Genes: Bacillus_pseudomycoides_219298__.RAST.CDS.2959
   MetaNetX MNXR69784

7. phosphoribosylglycinamide formyltransferase, irreversible, EC 2.1.2.2
   10-Formyltetrahydrofolate + N1-(5-Phospho-D-ribosyl)glycinamide => N2-Formyl-N1-(5-phospho-D-ribosyl)glycinamide + proton + 5,6,7,8-Tetrahydrofolate  (cytosol)
   Genes: Bacillus_pseudomycoides_219298__.RAST.CDS.2957
   MetaNetX MNXR2551

8. Phosphoribosylformylglycinamidine Synthase, EC 6.3.5.3
   ATP + N2-Formyl-N1-(5-phospho-D-ribosyl)glycinamide + L-glutamine + Water => ADP + 2-(Formamido)-N1-(5-phospho-D-ribosyl)acetamidine + L-glutamate + proton + hydrogenphosphate  (cytosol)
   Genes: Bacillus_pseudomycoides_219298__.RAST.CDS.2953 and Bacillus_pseudomycoides_219298__.RAST.CDS.2952 and Bacillus_pseudomycoides_219298__.RAST.CDS.2954
   MetaNetX MNXR103165

9. phosphoribosylaminoimidazole synthase, EC 6.3.3.1
   ATP + 2-(Formamido)-N1-(5-phospho-D-ribosyl)acetamidine => ADP + 5-amino-1-(5-phospho-D-ribosyl)imidazole + 2 proton + hydrogenphosphate  (cytosol)
   Genes: Bacillus_pseudomycoides_219298__.RAST.CDS.2956
   MetaNetX MNXR103157

10. Phosphoribosylaminoimidazole carboxylase, EC 4.1.1.21
   5-amino-1-(5-phospho-D-ribosyl)imidazole + ATP + Bicarbonate => 5-amino-1-(5-phospho-D-ribosyl)imidazole-4-carboxylate + ADP + proton + hydrogenphosphate  (cytosol)
   Genes: Bacillus_pseudomycoides_219298__.RAST.CDS.2949 and Bacillus_pseudomycoides_219298__.RAST.CDS.2948
   MetaNetX MNXR79878

11. phosphoribosylaminoimidazolesuccinocarboxamide synthase, EC 6.3.2.6
   5-amino-1-(5-phospho-D-ribosyl)imidazole-4-carboxylate + L-aspartate + ATP => (S)-2-[5-Amino-1-(5-phospho-D-ribosyl)imidazole-4-carboxamido]succinate + ADP + proton + hydrogenphosphate  (cytosol)
   Genes: Bacillus_pseudomycoides_219298__.RAST.CDS.2951
   MetaNetX MNXR103158

Genes: Bacillus_pseudomycoides_219298__.RAST.CDS.2950, Bacillus_pseudomycoides_219298__.RAST.CDS.2958, Bacillus_pseudomycoides_219298__.RAST.CDS.2949, Bacillus_pseudomycoides_219298__.RAST.CDS.2948, Bacillus_pseudomycoides_219298__.RAST.CDS.2957, Bacillus_pseudomycoides_219298__.RAST.CDS.2955, Bacillus_pseudomycoides_219298__.RAST.CDS.2959, Bacillus_pseudomycoides_219298__.RAST.CDS.2956, Bacillus_pseudomycoides_219298__.RAST.CDS.2951, Bacillus_pseudomycoides_219298__.RAST.CDS.2953, Bacillus_pseudomycoides_219298__.RAST.CDS.2952, Bacillus_pseudomycoides_219298__.RAST.CDS.2954